Solute transport > carrier-mediated transport > MFS superfamily > anion transporter (NRT1/PTR)
Marchantia polymorpha, MapMan bin assignment (PLAZA 5.0)

Identifier: 24.2.2.9
Parent bin: Solute transport > carrier-mediated transport > MFS superfamily

Genes assigned to this bin (43):
Mapoly0027s0133 Mapoly0054s0030 Mapoly0004s0290 Mapoly0185s0027 Mapoly0006s0213 Mapoly0013s0160 Mapoly0049s0061 Mapoly0085s0038 Mapoly0054s0089 Mapoly0085s0105 Mapoly0027s0136 Mapoly0022s0184 Mapoly0031s0118 Mapoly0231s0001 Mapoly0204s0004 Mapoly0185s0025 Mapoly0004s0040 Mapoly0018s0009 Mapoly0095s0033 Mapoly0034s0039 Mapoly0052s0081 Mapoly0004s0292 Mapoly0095s0064 Mapoly0052s0077 Mapoly0085s0065
Mapoly0016s0045 Mapoly0027s0134 Mapoly0072s0060 Mapoly0004s0291 Mapoly0044s0033 Mapoly0142s0019 Mapoly0095s0031 Mapoly0105s0062 Mapoly0004s0289 Mapoly0050s0082 Mapoly0013s0195 Mapoly0099s0055 Mapoly0063s0008 Mapoly0001s0496 Mapoly0022s0185 Mapoly0079s0045 Mapoly0050s0100 Mapoly0142s0016
